Protein modification > phosphorylation > protein aspartate phosphatase superfamily > FCP phosphatase families > subcluster H/CPL3-4 phosphatase
Vanilla planifolia, MapMan bin assignment (PLAZA 5.0)

Identifier: 18.4.26.1.6
Parent bin: Protein modification > phosphorylation > protein aspartate phosphatase superfamily > FCP phosphatase families

Genes assigned to this bin (1):
- HPP92_017906
